Purine metabolism - Pectobacterium polonicum
KEGG pathway ppoo00230
Organism: Pectobacterium polonicum (Prokaryotes > Bacteria > Enterobacteria > Pectobacterium)
Genes are placed on KEGG's reference pathway by orthology. The organism may not use every step.
Only part of this genome's gene assignments is listed here.
Class: Metabolism > Nucleotide metabolism

Guanine ribonucleotide biosynthesis, IMP => GDP,GTP (module M00050, complete in this genome)
(1) IMP => Xanthosine 5'-phosphate. IMP + NAD+ + H2O <=> Xanthosine 5'-phosphate + NADH + H+ (R01130, EC 1.1.1.205). Catalysed by IMP dehydrogenase: guaB (LW347_15295).
(2) Xanthosine 5'-phosphate => GMP. ATP + Xanthosine 5'-phosphate + Ammonia <=> AMP + Diphosphate + GMP (R01230, EC 6.3.5.2). Catalysed by GMP synthase (glutamine-hydrolysing): LW347_14070, guaA (LW347_15290). Alternatively: ATP + Xanthosine 5'-phosphate + L-Glutamine + H2O <=> AMP + Diphosphate + GMP + L-Glutamate (R01231, EC 6.3.5.2). Catalysed by GMP synthase (glutamine-hydrolysing): LW347_14070, guaA.
(3) GMP <=> GDP. ATP + GMP <=> ADP + GDP (R00332, EC 2.7.4.8). Catalysed by guanylate kinase: gmk (LW347_21395).
(4) GDP <=> GTP. ATP + GDP <=> ADP + GTP (R00330, EC 2.7.4.6). Catalysed by nucleoside-diphosphate kinase: ndk (LW347_15365).

Adenine ribonucleotide biosynthesis, IMP => ADP,ATP (module M00049, complete in this genome)
(1) IMP => N6-(1,2-Dicarboxyethyl)-AMP. GTP + IMP + L-Aspartate <=> GDP + Orthophosphate + N6-(1,2-Dicarboxyethyl)-AMP (R01135, EC 6.3.4.4). Catalysed by adenylosuccinate synthase: LW347_18840.
(2) N6-(1,2-Dicarboxyethyl)-AMP => AMP. N6-(1,2-Dicarboxyethyl)-AMP <=> Fumarate + AMP (R01083, EC 4.3.2.2). Catalysed by adenylosuccinate lyase: purB (LW347_09770), purB (LW347_20410).
(3) AMP <=> ADP. ATP + AMP <=> 2 ADP (R00127, EC 2.7.4.3). Catalysed by adenylate kinase: adk (LW347_06035).
(4) ADP <=> ATP. ATP + NDP <=> ADP + Nucleoside triphosphate (R00331, EC 2.7.4.6). Catalysed by nucleoside-diphosphate kinase: ndk.

Deoxyribonucleotide biosynthesis, ADP/GDP/CDP/UDP => dATP/dGTP/dCTP/dUTP (module M00053, complete in this genome)
(1) ADP => dADP. dADP + Thioredoxin disulfide + H2O <=> Thioredoxin + ADP (R02017, EC 1.17.4.1). Catalysed by ribonucleoside-diphosphate reductase alpha chain: nrdA (LW347_06140), nrdE (LW347_15950); ribonucleoside-diphosphate reductase beta chain: nrdB (LW347_06135), nrdF (LW347_15955).
(2) dADP <=> dATP. ATP + dADP <=> ADP + dATP (R01137, EC 2.7.4.6). Catalysed by nucleoside-diphosphate kinase: ndk.
(3) New starting compound: GDP => dGDP. dGDP + Thioredoxin disulfide + H2O <=> GDP + Thioredoxin (R02019, EC 1.17.4.1). Catalysed by ribonucleoside-diphosphate reductase alpha chain: nrdA, nrdE; ribonucleoside-diphosphate reductase beta chain: nrdB, nrdF.
(4) dGDP <=> dGTP. ATP + dGDP <=> ADP + dGTP (R01857, EC 2.7.4.6). Catalysed by nucleoside-diphosphate kinase: ndk.
(5) New starting compound: CDP => dCDP. dCDP + Thioredoxin disulfide + H2O <=> Thioredoxin + CDP (R02024, EC 1.17.4.1). Catalysed by ribonucleoside-diphosphate reductase alpha chain: nrdA, nrdE; ribonucleoside-diphosphate reductase beta chain: nrdB, nrdF.
(6) dCDP => dCTP. ATP + dCDP <=> ADP + dCTP (R02326, EC 2.7.4.6). Catalysed by nucleoside-diphosphate kinase: ndk.
(7) New starting compound: UDP => dUDP. dUDP + Thioredoxin disulfide + H2O <=> Thioredoxin + UDP (R02018, EC 1.17.4.1). Catalysed by ribonucleoside-diphosphate reductase alpha chain: nrdA, nrdE; ribonucleoside-diphosphate reductase beta chain: nrdB, nrdF.
(8) dUDP => dUTP. ATP + dUDP <=> ADP + dUTP (R02331, EC 2.7.4.6). Catalysed by nucleoside-diphosphate kinase: ndk.

De novo purine biosynthesis, PRPP + glutamine => IMP (module M00048, partly present)
(1) 5-Phospho-alpha-D-ribose 1-diphosphate + L-Glutamine => 5-Phosphoribosylamine. 5-Phosphoribosylamine + Diphosphate + L-Glutamate <=> L-Glutamine + 5-Phospho-alpha-D-ribose 1-diphosphate + H2O (R01072, EC 2.4.2.14). Catalysed by amidophosphoribosyltransferase: purF (LW347_14300).
(2) 5-Phosphoribosylamine => 5'-Phosphoribosylglycinamide. ATP + 5-Phosphoribosylamine + Glycine <=> ADP + Orthophosphate + 5'-Phosphoribosylglycinamide (R04144, EC 6.3.4.13). Catalysed by phosphoribosylamine---glycine ligase: purD (LW347_01425).
(3) 5'-Phosphoribosylglycinamide => 5'-Phosphoribosyl-N-formylglycinamide. 10-Formyltetrahydrofolate + 5'-Phosphoribosylglycinamide <=> Tetrahydrofolate + 5'-Phosphoribosyl-N-formylglycinamide (R04325, EC 2.1.2.2). Catalysed by phosphoribosylglycinamide formyltransferase 1: purN (LW347_06260). Alternatively: Formate + ATP + 5'-Phosphoribosylglycinamide <=> ADP + Orthophosphate + 5'-Phosphoribosyl-N-formylglycinamide (R06974, EC 6.3.1.21). Catalysed by phosphoribosylglycinamide formyltransferase 2: purT (LW347_09615).
(4) 5'-Phosphoribosyl-N-formylglycinamide => 2-(Formamido)-N1-(5'-phosphoribosyl)acetamidine. Reaction R04463.
(5) 2-(Formamido)-N1-(5'-phosphoribosyl)acetamidine => Aminoimidazole ribotide. ATP + 2-(Formamido)-N1-(5'-phosphoribosyl)acetamidine <=> ADP + Orthophosphate + Aminoimidazole ribotide (R04208, EC 6.3.3.1). Catalysed by phosphoribosylformylglycinamidine cyclo-ligase: purM (LW347_06265).
(6) Aminoimidazole ribotide => 5-Carboxyamino-1-(5-phospho-D-ribosyl)imidazole. ATP + Aminoimidazole ribotide + HCO3- <=> ADP + Orthophosphate + 5-Carboxyamino-1-(5-phospho-D-ribosyl)imidazole (R07404, EC 6.3.4.18). Catalysed by 5-(carboxyamino)imidazole ribonucleotide synthase: purK (LW347_14945).
(7) 5-Carboxyamino-1-(5-phospho-D-ribosyl)imidazole <=> 1-(5-Phospho-D-ribosyl)-5-amino-4-imidazolecarboxylate (R07405, EC 5.4.99.18). Catalysed by 5-(carboxyamino)imidazole ribonucleotide mutase: purE (LW347_14940).
(8) 1-(5-Phospho-D-ribosyl)-5-amino-4-imidazolecarboxylate <=> 1-(5'-Phosphoribosyl)-5-amino-4-(N-succinocarboxamide)-imidazole. Reaction R04591.
(9) 1-(5'-Phosphoribosyl)-5-amino-4-(N-succinocarboxamide)-imidazole <=> 1-(5'-Phosphoribosyl)-5-amino-4-imidazolecarboxamide. 1-(5'-Phosphoribosyl)-5-amino-4-(N-succinocarboxamide)-imidazole <=> Fumarate + 1-(5'-Phosphoribosyl)-5-amino-4-imidazolecarboxamide (R04559, EC 4.3.2.2). Catalysed by adenylosuccinate lyase: purB.
(10) 1-(5'-Phosphoribosyl)-5-amino-4-imidazolecarboxamide => 1-(5'-Phosphoribosyl)-5-formamido-4-imidazolecarboxamide. 10-Formyltetrahydrofolate + 1-(5'-Phosphoribosyl)-5-amino-4-imidazolecarboxamide <=> Tetrahydrofolate + 1-(5'-Phosphoribosyl)-5-formamido-4-imidazolecarboxamide (R04560, EC 2.1.2.3). Catalysed by phosphoribosylaminoimidazolecarboxamide formyltransferase / IMP cyclohydrolase: purH (LW347_01430).
(11) 1-(5'-Phosphoribosyl)-5-formamido-4-imidazolecarboxamide <=> IMP. IMP + H2O <=> 1-(5'-Phosphoribosyl)-5-formamido-4-imidazolecarboxamide (R01127, EC 3.5.4.10). Catalysed by phosphoribosylaminoimidazolecarboxamide formyltransferase / IMP cyclohydrolase: purH.

Adenine ribonucleotide degradation, AMP => Urate (module M00958, partly present)
(1) AMP => IMP. Reaction R00181.
(2) IMP => Inosine. IMP + H2O <=> Inosine + Orthophosphate (R01126, EC 3.1.3.5, 3.1.3.-). Catalysed by 5'-nucleotidase / UDP-sugar diphosphatase: ushA (LW347_06050); GMP/IMP 5'-nucleotidase: yrfG (LW347_19815).
(3) From the substrate of step 1: AMP => Adenosine. AMP + H2O <=> Adenosine + Orthophosphate (R00183, EC 3.1.3.5). Catalysed by 5'-nucleotidase / UDP-sugar diphosphatase: ushA.
(4) Adenosine => Inosine. Adenosine + H2O <=> Inosine + Ammonia (R01560, EC 3.5.4.4). Catalysed by adenosine deaminase: add (LW347_10635); purine-nucleoside/S-methyl-5'-thioadenosine phosphorylase / adenosine deaminase: pgeF (LW347_16025).
(5) Inosine <=> Hypoxanthine. Inosine + Orthophosphate <=> Hypoxanthine + alpha-D-Ribose 1-phosphate (R01863, EC 2.4.2.1). Catalysed by purine-nucleoside phosphorylase: deoD (LW347_03405); purine-nucleoside/S-methyl-5'-thioadenosine phosphorylase / adenosine deaminase: pgeF; purine/pyrimidine-nucleoside phosphorylase: ppnP (LW347_05630).
(6) Hypoxanthine => Xanthine. Reaction R01768 or R01769.
(7) Xanthine => Urate. Reaction R02103 or R02107.

Guanine ribonucleotide degradation, GMP => Urate (module M00959, partly present)
(1) GMP => Guanosine. GMP + H2O <=> Guanosine + Orthophosphate (R01227, EC 3.1.3.5, 3.1.3.-). Catalysed by 5'-nucleotidase / UDP-sugar diphosphatase: ushA; GMP/IMP 5'-nucleotidase: yrfG.
(2) Guanosine <=> Guanine. Guanosine + Orthophosphate <=> Guanine + alpha-D-Ribose 1-phosphate (R02147, EC 2.4.2.1). Catalysed by purine-nucleoside phosphorylase: deoD; purine-nucleoside/S-methyl-5'-thioadenosine phosphorylase / adenosine deaminase: pgeF; purine/pyrimidine-nucleoside phosphorylase: ppnP.
(3) Guanine => Xanthine. Reaction R01676.
(4) Xanthine => Urate. Reaction R02103 or R02107.

Further reactions
* D-Ribose 5-phosphate => 5-Phospho-alpha-D-ribose 1-diphosphate. ATP + D-Ribose 5-phosphate <=> AMP + 5-Phospho-alpha-D-ribose 1-diphosphate (R01049, EC 2.7.6.1). Catalysed by ribose-phosphate pyrophosphokinase: prs (LW347_10930).
* 1-(5'-Phosphoribosyl)-5-amino-4-imidazolecarboxamide <=> 5-Amino-4-imidazolecarboxyamide. 1-(5'-Phosphoribosyl)-5-amino-4-imidazolecarboxamide + Diphosphate <=> 5-Amino-4-imidazolecarboxyamide + 5-Phospho-alpha-D-ribose 1-diphosphate (R04378, EC 2.4.2.7). Catalysed by adenine phosphoribosyltransferase: apt (LW347_06010).
* AMP => Adenine. AMP + H2O <=> Adenine + D-Ribose 5-phosphate (R00182, EC 3.2.2.4). Catalysed by pyrimidine/purine-5'-nucleotide nucleosidase: ppnN (LW347_05325).
* Hypoxanthine => IMP. IMP + Diphosphate <=> Hypoxanthine + 5-Phospho-alpha-D-ribose 1-diphosphate (R01132, EC 2.4.2.8). Catalysed by hypoxanthine phosphoribosyltransferase: hpt (LW347_15905).
* Adenine <=> Deoxyadenosine. Deoxyadenosine + Orthophosphate <=> Adenine + 2-Deoxy-D-ribose 1-phosphate (R02557, EC 2.4.2.1). Catalysed by purine-nucleoside phosphorylase: deoD.
* dAMP <=> dADP. ATP + dAMP <=> ADP + dADP (R01547, EC 2.7.4.3). Catalysed by adenylate kinase: adk.
* dAMP <=> Deoxyadenosine. dAMP + H2O <=> Deoxyadenosine + Orthophosphate (R02088, EC 3.1.3.5, 3.1.3.89). Catalysed by 5'-deoxynucleotidase: yfbR (LW347_14210); 5'-nucleotidase / UDP-sugar diphosphatase: ushA.
* Deoxyadenosine => Deoxyinosine. Deoxyadenosine + H2O <=> Deoxyinosine + Ammonia (R02556, EC 3.5.4.4). Catalysed by adenosine deaminase: add.
* Deoxyinosine <=> Hypoxanthine. Deoxyinosine + Orthophosphate <=> Hypoxanthine + 2-Deoxy-D-ribose 1-phosphate (R02748, EC 2.4.2.1). Catalysed by purine-nucleoside phosphorylase: deoD.
* AMP <=> Adenine. AMP + Diphosphate <=> Adenine + 5-Phospho-alpha-D-ribose 1-diphosphate (R00190, EC 2.4.2.7). Catalysed by adenine phosphoribosyltransferase: apt.
* Adenosine <=> Adenine. Adenosine + Orthophosphate <=> Adenine + alpha-D-Ribose 1-phosphate (R01561, EC 2.4.2.1). Catalysed by purine-nucleoside phosphorylase: deoD; purine-nucleoside/S-methyl-5'-thioadenosine phosphorylase / adenosine deaminase: pgeF; purine/pyrimidine-nucleoside phosphorylase: ppnP.
* Xanthine => Xanthosine 5'-phosphate. Xanthosine 5'-phosphate + Diphosphate <=> Xanthine + 5-Phospho-alpha-D-ribose 1-diphosphate (R02142, EC 2.4.2.22, 2.4.2.8). Catalysed by hypoxanthine phosphoribosyltransferase: hpt; xanthine phosphoribosyltransferase: gpt (LW347_16645).
* Xanthosine 5'-phosphate => Xanthosine. Xanthosine 5'-phosphate + H2O <=> Xanthosine + Orthophosphate (R02719, EC 3.1.3.5). Catalysed by 5'-nucleotidase / UDP-sugar diphosphatase: ushA.
* Xanthosine <=> Xanthine. Xanthosine + Orthophosphate <=> Xanthine + alpha-D-Ribose 1-phosphate (R02297, EC 2.4.2.1). Catalysed by purine-nucleoside phosphorylase: deoD; purine/pyrimidine-nucleoside phosphorylase: ppnP.
* Allantoate => (S)-Ureidoglycine. Allantoate + H2O <=> (S)-Ureidoglycine + Ammonia + CO2 (R02423, EC 3.5.3.9). Catalysed by allantoate deiminase: hpxK (LW347_16730).
* Oxalureate => Oxamate + Carbamoyl phosphate. Carbamoyl phosphate + Oxamate <=> Orthophosphate + Oxalureate (R02937, EC 2.1.3.5). Catalysed by oxamate carbamoyltransferase: LW347_16775.
* Oxamate => Oxalate + Ammonia. Oxamate + H2O <=> Oxalate + Ammonia (R11617, EC 3.5.1.126). Catalysed by oxamate amidohydrolase: LW347_16765.
* P1,P4-Bis(5'-adenosyl)tetraphosphate => ADP. P1,P4-Bis(5'-adenosyl)tetraphosphate + H2O <=> 2 ADP (R00125, EC 3.6.1.41). Catalysed by bis(5'-nucleosyl)-tetraphosphatase (symmetrical): apaH (LW347_18460).
* ATP => AMP. ATP + H2O <=> AMP + Diphosphate (R00087, EC 3.6.1.9). Catalysed by nucleoside triphosphate diphosphatase: mazG (LW347_17185).
* ATP => 3',5'-Cyclic AMP. ATP <=> 3',5'-Cyclic AMP + Diphosphate (R00089, EC 4.6.1.1). Catalysed by adenylate cyclase, class 2: cyaB (LW347_08235).
* ATP => dATP. ATP + Formate <=> dATP + CO2 + H2O (R11634, EC 1.1.98.6). Catalysed by ribonucleoside-triphosphate reductase (formate): nrdD (LW347_02205).
* GMP => IMP. IMP + Ammonia + NADP+ <=> GMP + NADPH + H+ (R01134, EC 1.7.1.7). Catalysed by GMP reductase: LW347_18170.
* Guanine => GMP. GMP + Diphosphate <=> Guanine + 5-Phospho-alpha-D-ribose 1-diphosphate (R01229, EC 2.4.2.22, 2.4.2.8). Catalysed by hypoxanthine phosphoribosyltransferase: hpt; xanthine phosphoribosyltransferase: gpt.
* dGMP <=> Deoxyguanosine. dGMP + H2O <=> Deoxyguanosine + Orthophosphate (R01968, EC 3.1.3.5, 3.1.3.89). Catalysed by 5'-deoxynucleotidase: yfbR; 5'-nucleotidase / UDP-sugar diphosphatase: ushA.
* dGMP <=> dGDP. ATP + dGMP <=> ADP + dGDP (R02090, EC 2.7.4.8). Catalysed by guanylate kinase: gmk.
* N6-Succino-2-amino-2'-deoxyadenylate => dZMP. N6-Succino-2-amino-2'-deoxyadenylate <=> dZMP + Fumarate (R12851, EC 4.3.2.2). Catalysed by adenylosuccinate lyase: purB.
* dZMP => dZDP. dZMP + ATP <=> dZDP + ADP (R12852, EC 2.7.4.8). Catalysed by guanylate kinase: gmk.
* dZDP => dZTP. dZDP + ATP <=> dZTP + ADP (R12853, EC 2.7.4.6). Catalysed by nucleoside-diphosphate kinase: ndk.
* Deoxyguanosine <=> Guanine. Deoxyguanosine + Orthophosphate <=> Guanine + 2-Deoxy-D-ribose 1-phosphate (R01969, EC 2.4.2.1). Catalysed by purine-nucleoside phosphorylase: deoD.
* dGTP => Deoxyguanosine. dGTP + H2O <=> Deoxyguanosine + Triphosphate (R01856, EC 3.1.5.1). Catalysed by dGTPase: dgt (LW347_15775).
* GTP => GMP. GTP + H2O <=> GMP + Diphosphate (R00426, EC 3.6.1.9). Catalysed by nucleoside triphosphate diphosphatase: mazG.
* GTP => Guanosine 3'-diphosphate 5'-triphosphate. ATP + GTP <=> AMP + Guanosine 3'-diphosphate 5'-triphosphate (R00429, EC 2.7.6.5). Catalysed by GTP pyrophosphokinase: relA (LW347_17190).
* Guanosine 3'-diphosphate 5'-triphosphate <=> Guanosine 3',5'-bis(diphosphate). Guanosine 3'-diphosphate 5'-triphosphate + H2O <=> Guanosine 3',5'-bis(diphosphate) + Orthophosphate (R03409, EC 3.6.1.11, 3.6.1.40). Catalysed by exopolyphosphatase / guanosine-5'-triphosphate,3'-diphosphate pyrophosphatase: ppx (LW347_14995), ppx (LW347_20515).
* GTP => 3',5'-Cyclic GMP. GTP <=> 3',5'-Cyclic GMP + Diphosphate (R00434, EC 4.6.1.1). Catalysed by adenylate cyclase, class 2: cyaB.
* GTP => dGTP. GTP + Formate <=> dGTP + CO2 + H2O (R11633, EC 1.1.98.6). Catalysed by ribonucleoside-triphosphate reductase (formate): nrdD.
* ITP => IDP. ITP + H2O <=> IDP + Orthophosphate (R00719, EC 3.6.1.73). Catalysed by inosine/xanthosine triphosphatase: yjjX (LW347_18635).
* IDP <=> ITP. ATP + IDP <=> ADP + ITP (R00722, EC 2.7.4.6). Catalysed by nucleoside-diphosphate kinase: ndk.
* ITP => IMP. ITP + H2O <=> IMP + Diphosphate (R00720, EC 3.6.1.66, 3.6.1.8). Catalysed by nucleoside triphosphate diphosphatase: mazG.
* ADP-ribose => D-Ribose 5-phosphate. ADP-ribose + H2O <=> AMP + D-Ribose 5-phosphate (R01054, EC 3.6.1.13, 3.6.1.-). Catalysed by ADP-ribose diphosphatase: nudF (LW347_01925); ADP compounds hydrolase: nudE (LW347_19805).
* alpha-D-Ribose 1-phosphate <=> D-Ribose 5-phosphate (R01057, EC 5.4.2.2, 5.4.2.7). Catalysed by phosphoglucomutase: pgm (LW347_06700); phosphopentomutase: deoB (LW347_03400).
* dIDP <=> dITP. ATP + dIDP <=> ADP + dITP (R03530, EC 2.7.4.6). Catalysed by nucleoside-diphosphate kinase: ndk.
* Sulfate => Adenylyl sulfate. ATP + Sulfate <=> Diphosphate + Adenylyl sulfate (R00529, EC 2.7.7.4). Catalysed by sulfate adenylyltransferase subunit 1: cysN (LW347_17050); sulfate adenylyltransferase subunit 2: cysD (LW347_17055).
* Adenylyl sulfate => 3'-Phosphoadenylyl sulfate. ATP + Adenylyl sulfate <=> ADP + 3'-Phosphoadenylyl sulfate (R00509, EC 2.7.1.25). Catalysed by adenylylsulfate kinase: cysC (LW347_17045).

Modules complete in this genome
* Adenine ribonucleotide biosynthesis, IMP => ADP,ATP (M00049)
* Guanine ribonucleotide biosynthesis, IMP => GDP,GTP (M00050)
* Deoxyribonucleotide biosynthesis, ADP/GDP/CDP/UDP => dATP/dGTP/dCTP/dUTP (M00053)
* PRPP biosynthesis, ribose-5P => PRPP (M00005)
